Organism: Oryza brachyantha. Proteins placed by automatic annotation (unreviewed entries).

Member: serine C-palmitoyltransferase (EC 2.3.1.50). Genes: LOC102715353 (J3L7G2), LOC102715627 (J3L7G3), OB01G51700 (J3L7G4), LOC102720746 (J3N8M3)
  L-serine + hexadecanoyl-CoA + H(+) = 3-oxosphinganine + CO2 + CoA [RHEA:14761]
Other members. Genes: LOC102715626 (J3L6W8)

Pathway: sphingolipid metabolism (lipid metabolism) in Oryza brachyantha.
